D-glucarate degradation in Sphingobium scionense

Class: Carbohydrate acid metabolism. Proteins placed by automatic annotation (unreviewed entries).

Sub-pathway: 2,5-dioxopentanoate from D-glucarate
Step 2 of 2: 5-dehydro-4-deoxyglucarate dehydratase (EC 4.2.1.41). Genes: GGQ90_005721 (A0A7W6LXB9)
  5-dehydro-4-deoxy-D-glucarate + H(+) = 2,5-dioxopentanoate + CO2 + H2O [RHEA:24608]
